One subsystem of 2518162.3 (emmamglass/ProbioticsAndWomensHealth), a genome-scale metabolic model of Peptacetobacter hominis: 3 reactions and 4 genes.
The model file names no subsystems; reactions are grouped by the subsystem or pathway that their identifiers have in BiGG, VMH, KEGG or MetaCyc, so a group may be only a fragment of its pathway.
The model names genes by KEGG entries, such as phx:KGNDJEFE_01720. These are probably homologs, not this organism's own genes.

1. Chloroacetaldehyde:NAD+ oxidoreductase, EC 1.2.1.-, 1.2.1.3
   2-Chloroethanal + H2O + NAD ⇌ Chloroacetic acid + NADH + 2 H+  (cytosol)
   Genes: phx:KGNDJEFE_01720

2. cis-3-Chloro-2-propene-1-ol:NAD+ oxidoreductase, EC 1.1.1.1
   cis-3-Chloro-2-propene-1-ol + NAD ⇌ NADH + H+ + cis-3-Chloroallyl aldehyde  (cytosol)
   Genes: ock:EXM22_12425 or phx:KGNDJEFE_00467 or toc:Toce_0214

3. rxn06890, EC 1.2.1.3
   cis-3-Chloroallyl aldehyde + H2O → cis-3-Chloroacrylic acid + 3 H+  (cytosol)
   Genes: phx:KGNDJEFE_01720

Subsystem: Chloroalkane and chloroalkene degradation